Wax biosynthesis

Organism: Schizosaccharomyces pombe
Source: Reactome R-SPO-9640463; GO: wax biosynthetic process (GO:0010025)

Inferred computationally, by protein orthology, from the curated human pathway; names of forms and residue numbers follow that pathway's proteins.

PMID: 15220349, 15220348

Parent pathway: Wax and plasmalogen biosynthesis

Steps (the source gives no order):

(1) AWAT1 transfers acyl group from acyl-CoA to ARACOH, forming wax esters
Equation: ARACOH + Acyl-CoA -> wax ester + CoA-SH
Location: endoplasmic reticulum lumen
Catalysed by: dga1(1-328) [endoplasmic reticulum membrane], long-chain-alcohol O-fatty-acyltransferase activity (EC 2.3.1.75)
Where:
  ARACOH = icosan-1-ol
  CoA-SH = coenzyme A(4-)
PMID: 15671038

(2) AWAT2 transfers PALM from PALM-CoA to HXOL, forming palmityl palmitate ester
Equation: PALM-CoA + HXOL -> PALM-PALM + CoA-SH
Location: cytosol
Catalysed by: dga1(1-333) [endoplasmic reticulum membrane], long-chain-alcohol O-fatty-acyltransferase activity (EC 2.3.1.75)
Where:
  PALM-CoA = palmitoyl-CoA(4-)
  HXOL = hexadecan-1-ol
  PALM-PALM = palmityl palmitate
PMID: 15220349, 16106050, 15671038

(3) AWAT2 transfers PALM from PALM-CoA to atROL, forming atR-PALM
Equation: PALM-CoA + atROL -> atR-PALM + CoA-SH
Location: cytosol
Catalysed by: dga1(1-333) [endoplasmic reticulum membrane], retinol O-fatty-acyltransferase activity (EC 2.3.1.76)
Where:
  atROL = all-trans-retinol
  atR-PALM = all-trans-retinyl palmitate
PMID: 16106050, 28096191

Participating genes (1): dga1